Guanine degradation in Gasterosteus aculeatus aculeatus

Class: Purine metabolism. Proteins placed by automatic annotation (unreviewed entries).

Sub-pathway: xanthine from guanine
Step 1 of 1: guanine deaminase (EC 3.5.4.3). Genes: ENSGACG00000010716.2 (G3P9D3)
  guanine + H2O + H(+) = xanthine + NH4(+) [RHEA:14665]
